# Butanoate metabolism - Empidonax traillii (willow flycatcher)
KEGG pathway etl00650
Organism: Empidonax traillii (willow flycatcher) (Eukaryotes > Animals > Birds > Passeriformes)
The steps and any description are KEGG's general ones. This genome's genes are matched to them by orthology.
Class: Metabolism > Carbohydrate metabolism

## GABA (gamma-Aminobutyrate) shunt (module M00027, complete in this genome)
1) L-Glutamate => 4-Aminobutanoate. L-Glutamate <=> 4-Aminobutanoate + CO2 (R00261, EC 4.1.1.15). Catalysed by glutamate decarboxylase: GAD2 (114060313), GAD1 (114073770).
2) 4-Aminobutanoate <=> Succinate semialdehyde. 4-Aminobutanoate + 2-Oxoglutarate <=> Succinate semialdehyde + L-Glutamate (R01648, EC 2.6.1.19). Catalysed by 4-aminobutyrate aminotransferase / (S)-3-amino-2-methylpropionate transaminase: ABAT (114058636).
3) Succinate semialdehyde => Succinate. Succinate semialdehyde + NAD+ + H2O <=> Succinate + NADH + H+ (R00713, EC 1.2.1.24). Catalysed by succinate-semialdehyde dehydrogenase: ALDH5A1 (114069831).

## Ketone body biosynthesis, acetyl-CoA => acetoacetate/3-hydroxybutyrate/acetone (module M00088, partly present)
1) Acetyl-CoA <=> Acetoacetyl-CoA. 2 Acetyl-CoA <=> CoA + Acetoacetyl-CoA (R00238, EC 2.3.1.9). Catalysed by acetyl-CoA C-acetyltransferase: ACAT2 (114059586), ACAT1 (114066135).
2) Acetoacetyl-CoA + Acetyl-CoA => (S)-3-Hydroxy-3-methylglutaryl-CoA. (S)-3-Hydroxy-3-methylglutaryl-CoA + CoA <=> Acetyl-CoA + H2O + Acetoacetyl-CoA (R01978, EC 2.3.3.10). Catalysed by hydroxymethylglutaryl-CoA synthase: HMGCS1 (114056053), HMGCS2 (114063958), 114070699.
3) (S)-3-Hydroxy-3-methylglutaryl-CoA => Acetoacetate + Acetyl-CoA. (S)-3-Hydroxy-3-methylglutaryl-CoA <=> Acetyl-CoA + Acetoacetate (R01360, EC 4.1.3.4). Catalysed by hydroxymethylglutaryl-CoA lyase: HMGCLL1 (114064893), HMGCL (114067764).
4) Acetoacetate <=> (R)-3-Hydroxybutanoate. (R)-3-Hydroxybutanoate + NAD+ <=> Acetoacetate + NADH + H+ (R01361, EC 1.1.1.30). Catalysed by 3-hydroxybutyrate dehydrogenase: 114057557, BDH1 (114057558).
5) From the product of step 3: Acetoacetate => Acetone. Reaction R01366. No gene is listed for this step.

## Further reactions
  Acetoacetate <=> Acetoacetyl-CoA. Succinyl-CoA + Acetoacetate <=> Succinate + Acetoacetyl-CoA (R00410, EC 2.8.3.5). Catalysed by 3-oxoacid CoA-transferase: OXCT1 (114063715).
  Acetoacetate => Acetoacetyl-CoA. ATP + Acetoacetate + CoA <=> AMP + Diphosphate + Acetoacetyl-CoA (R01357, EC 6.2.1.16). Catalysed by acetoacetyl-CoA synthetase: AACS (114054926).
  Butanoyl-CoA => Crotonoyl-CoA. Butanoyl-CoA + FAD <=> FADH2 + Crotonoyl-CoA (R01175, EC 1.3.8.1). Catalysed by butyryl-CoA dehydrogenase: ACADS (114056627).
  Butanoic acid => Butanoyl-CoA. ATP + Butanoic acid + CoA <=> AMP + Diphosphate + Butanoyl-CoA (R01176, EC 6.2.1.2). Catalysed by medium-chain acyl-CoA synthetase: 114065942.
  Crotonoyl-CoA <=> (S)-3-Hydroxybutanoyl-CoA. (S)-3-Hydroxybutanoyl-CoA <=> Crotonoyl-CoA + H2O (R03026, EC 4.2.1.17). Catalysed by enoyl-CoA hydratase: ECHS1 (114067586); enoyl-CoA hydratase / 3-hydroxyacyl-CoA dehydrogenase / 3,2-trans-enoyl-CoA isomerase: EHHADH (114054815); enoyl-CoA hydratase / long-chain 3-hydroxyacyl-CoA dehydrogenase: HADHA (114071979).
  (S)-3-Hydroxybutanoyl-CoA <=> Acetoacetyl-CoA. (S)-3-Hydroxybutanoyl-CoA + NAD+ <=> Acetoacetyl-CoA + NADH + H+ (R01975, EC 1.1.1.35). Catalysed by 3-hydroxyacyl-CoA dehydrogenase: HADH (114057905); enoyl-CoA hydratase / 3-hydroxyacyl-CoA dehydrogenase / 3,2-trans-enoyl-CoA isomerase: EHHADH.
  2-Oxoglutarate => 2-Hydroxyglutarate. 2-Hydroxyglutarate + FAD <=> 2-Oxoglutarate + FADH2 (R03534, EC 1.1.99.2). Catalysed by 2-hydroxyglutarate dehydrogenase: L2HGDH (114070306).

## Modules complete in this genome
  GABA (gamma-Aminobutyrate) shunt (M00027)
